Organism: Chenopodium quinoa
Source: MapMan bin assignment (PLAZA 5.0)

Genes assigned to this bin (6):
AUR62000117, AUR62010163, AUR62010164, AUR62013164, AUR62019297, LOC110681752

MapMan bin: Solute transport > carrier-mediated transport > IT superfamily > DASS family > dicarboxylate:malate antiporter (DIT)
Identifier: 24.2.7.1.2
Parent bin: Solute transport > carrier-mediated transport > IT superfamily > DASS family
